Organism: Rattus norvegicus (translated from human by orthology)

Regulation collected from pathway and interaction resources:
- Signalling regulators without a cited paper, each activates [this gene product]: Parp1 [Wang]
- A0A0G2JSI8 regulates transcription of [this gene product] [HTRIdb; PMID 20610535]
- Foxp3 regulates transcription of [this gene product] [HTRIdb; PMID 20554955]
- Binding partners, no direction known: A0A0G2K4X8 [HINT, HuRI; PMID 33961781]; Agtr2 [HPRD, Lit-BM-17; PMID 15123706]

Target: Mtus1
Identifier: D2XRB8